# Protein modification > phosphorylation > AGC protein kinase superfamily > protein kinase (PDK)

Organism: Phyllostachys edulis
Source: MapMan bin assignment (PLAZA 5.0)

Genes assigned to this bin (2):
- PH02Gene27848
- PH02Gene15029

Identifier: 18.4.6.2
Parent bin: Protein modification > phosphorylation > AGC protein kinase superfamily
